Fatty acid beta-oxidation in Marinomonas alcarazii

Class: Lipid metabolism. Proteins placed by automatic annotation (unreviewed entries).

Member: acetyl-CoA C-acyltransferase (EC 2.3.1.16). Genes: fadA (DFP75_102457, A0A318V6B3)
  an acyl-CoA + acetyl-CoA = a 3-oxoacyl-CoA + CoA [RHEA:21564]
Member: 3-hydroxyacyl-CoA dehydrogenase (EC 1.1.1.35). Genes: DFP75_102458 (A0A318V3E2)
  a (3S)-3-hydroxyacyl-CoA + NAD(+) = a 3-oxoacyl-CoA + NADH + H(+) [RHEA:22432]
